hypoglycin biosynthesis

Organism: Zea mays Tzi8
Source: MaizeGDB_E2P2_Tzi8 E2P2 pathway table (computationally predicted pathway/genome database)

Reactions in order:
1. L-threonine => (Z)-2-aminobutenoate + H2O (RXN-15122)
   no enzyme is linked to this step in the database
2. (Z)-2-aminobutenoate => 2-iminobutanoate (RXN-15121; spontaneous)
3. 2-iminobutanoate + H2O => 2-oxobutanoate + ammonium (EC 3.5.99.10; RXN-15123; spontaneous)
   enzyme: 2-iminobutanoate/2-iminopropanoate deaminase, encoded by Zm00042ab338030
4. 2-oxobutanoate => 5-hydroxy-2-oxopentanoate (RXN-9167)
   no enzyme is linked to this step in the database
5. 5-hydroxy-2-oxopentanoate => 2-oxopent-4-enoate + H2O (RXN-9168)
   no enzyme is linked to this step in the database
6. 2-oxopent-4-enoate + an oxidized electron carrier => 2-oxopenta-3,4-dienoate + a reduced two electron carrier (EC 1; RXN-9169)
   no enzyme is linked to this step in the database
7. 2-oxopenta-3,4-dienoate => 2-oxohexa-4,5-cyclopropyl-5-enoate (RXN-9170)
   no enzyme is linked to this step in the database
8. 2-oxohexa-4,5-cyclopropyl-5-enoate + acetyl-CoA + H2O => H+ + 3-hydroxy-3-carboxy-4,5-cyclopropylhex-5-enoate + coenzyme A (EC 2.3.3.-; RXN-9171)
   no enzyme is linked to this step in the database
9. 3-hydroxy-3-carboxy-4,5-cyclopropylhex-5-enoate => 2-hydroxy-3-carboxy-4,5-cyclopropylhex-5-enoate (EC 5.4.4.-; RXN-9172)
   no enzyme is linked to this step in the database
10. 2-hydroxy-3-carboxy-4,5-cyclopropylhex-5-enoate + an oxidized electron carrier => 2-oxo-3-carboxy-4,5-cyclopropylhex-5-enoate + a reduced two electron carrier (EC 1.1.-.-; RXN-9173)
   no enzyme is linked to this step in the database
11. H+ + 2-oxo-3-carboxy-4,5-cyclopropylhex-5-enoate => beta-methylenecyclopropyl pyruvate + CO2 (EC 4.1.1.-; RXN-9174)
   no enzyme is linked to this step in the database
12. beta-methylenecyclopropyl pyruvate + L-alanine <=> hypoglycin A + pyruvate (EC 2.6.1.-; RXN-9175)
   no enzyme is linked to this step in the database
13. glutathione + hypoglycin A => hypoglycin B + L-cysteinylglycine (EC 2.3.2.2; RXN-9157)
   enzyme: gamma-glutamyltransferase, encoded by Zm00042ab081970, Zm00042ab121260, Zm00042ab311900, Zm00042ab351330
14. 2-oxohexa-4,5-cyclopropyl-5-enoate + an aminated amino group donor <=> L-α-(methylenecyclopropyl)-glycine + a deaminated amino group donor (EC 2.6.1.-; RXN-9189)
   no enzyme is linked to this step in the database
   follows step 7

Genes (5): Zm00042ab338030, Zm00042ab081970, Zm00042ab121260, Zm00042ab311900, Zm00042ab351330

Identifier: PWY-5826
Pathway class: Toxin Biosynthesis
Expected taxonomic range: Embryophyta
Expected taxonomic range: Embryophyta
References: PMID 13144762, 16099087, 15721943

Summary (from the reference record of this pathway):
Hypoglycin A and hypoglycin B were originally identified as bioactive compounds in the ackee plant (Blighia sapida) [PMID 13144762]. These plants produce ackee fruit, the national fruit of Jamaica. Although this fruit is safe to eat when ripe, ingestion of the unripe fruit may contribute to a suite of symptoms known as "vomiting disease" that can even cause death in extreme cases [PMID 16099087]. Hypoglycin A appears to be a primary causative agent; it is present in the portion of the fruit that is consumed (the arillus), but its levels drop more than 10-fold during the ripening process. When hypoglycin A is ingested by an animal, it is converted to methylene-cyclopropyl-acetyl-coenzyme A, which can irreversibly bind to flavin-adenine-dinucleotide and interfere with the complete beta-oxidation of fatty acids [PMID 16099087]. Although enzymatic activities have been detected in ackee plants for the final two steps of the hypoglycin biosynthetic pathway, many of the steps are hypothetical and await further characterization. Some general evidence for this pathway is provided by radiotracer studies. For instance, radio-labeled threonine can be incorporated in hypoglycin A. Radio-labeled methionine can also be incorporated, but, it is hypothesized to act as the methyl donor to 2-oxobutanoate. In addition, incorporation of radiolabeled acetate into hypoglycin A is predicted to occur through the conversion of acetate to acetyl-CoA. Acetyl-CoA is then hypothesized to react with 2-oxohexa-4,5-cyclopropyl-5-enoate. Additional enzymatic assays using ackee protein extracts suggest the presence of an enzyme capable of performing this reaction to produce 3-hydroxy-3-carboxy-4,5-cyclopropylhex-5-enoate, but the precursor compound could not be isolated for in vitro assays. In general, most of the intermediates in this proposed pathway have not been isolated, and the steps in the pathway from 3-hydroxy-3-carboxy-4,5-cyclopropylhex-5-enoate to beta-methylenecyclopropyl pyruvate are only suggested by analogy to the leucine biosynthetic pathway [PMID 13978769]. A study in the related species, Billia hippocastanum led to the hypothesis that MCPG could also be used as a precursor for hypoglycin, but this has not been studied in ackee plants. Production of hypoglycin A and B occurs in a number of other plants, including Billia hippocastanum and several species in the genus Acer, including sycamore (Acer pseudoplatanus). Studying the biosynthesis of these compounds may have more widespread importance because hypoglycin A and B are part of a larger family of oligopeptide and other amino acid derivatives produced in plants. For example, γ-glutamyl peptides similar to hypoglycin B serve as precursors for a number of flavor compounds in onion, and a γ-glutamyltranspeptidase has been identified in this species [PMID 15721943]. There may be considerable opportunities for the identification of common compounds and similar enzymes found by simultaneous study of these related pathways.
